Pathway: Ribosome - Candidatus Shikimatogenerans bostrichidophilus
KEGG pathway sbos03010
Organism: Candidatus Shikimatogenerans bostrichidophilus (Prokaryotes > Bacteria > Bacteroidota > Shikimatogenerans)
Projected from a reference pathway through KEGG orthologs, so not all of it need apply to this organism.
Only part of this genome's gene assignments is listed here.
Class: Genetic Information Processing > Translation

Genes:
rplK (NHG07_00030): large subunit ribosomal protein L11 [K02867]
rplN (NHG07_00225): large subunit ribosomal protein L14 [K02874]
rplP (NHG07_00215): large subunit ribosomal protein L16 [K02878]
rplQ (NHG07_00295): large subunit ribosomal protein L17 [K02879]
rplR (NHG07_00255): large subunit ribosomal protein L18 [K02881]
rplU (NHG07_00990): large subunit ribosomal protein L21 [K02888]
rplX (NHG07_00230): large subunit ribosomal protein L24 [K02895]
rpmA (NHG07_00985): large subunit ribosomal protein L27 [K02899]
rpmB (NHG07_00145): large subunit ribosomal protein L28 [K02902]
rplC (NHG07_00185): large subunit ribosomal protein L3 [K02906]
rpmH (NHG07_01135): large subunit ribosomal protein L34 [K02914]
rpmJ (NHG07_00275): large subunit ribosomal protein L36 [K02919]
rplE (NHG07_00235): large subunit ribosomal protein L5 [K02931]
rplI (NHG07_00405): large subunit ribosomal protein L9 [K02939]
rpsK (NHG07_00285): small subunit ribosomal protein S11 [K02948]
rpsL (NHG07_00165): small subunit ribosomal protein S12 [K02950]
rpsM (NHG07_00280): small subunit ribosomal protein S13 [K02952]
rpsN (NHG07_00240): small subunit ribosomal protein S14 [K02954]
rpsP (NHG07_00890): small subunit ribosomal protein S16 [K02959]
rpsQ (NHG07_00220): small subunit ribosomal protein S17 [K02961]
rpsS (NHG07_00200): small subunit ribosomal protein S19 [K02965]
rpsB (NHG07_01015): small subunit ribosomal protein S2 [K02967]
rpsC (NHG07_00210): small subunit ribosomal protein S3 [K02982]
rpsD (NHG07_00290): small subunit ribosomal protein S4 [K02986]
rpsE (NHG07_00260): small subunit ribosomal protein S5 [K02988]
rpsF (NHG07_00395): small subunit ribosomal protein S6 [K02990]
rpsG (NHG07_00170): small subunit ribosomal protein S7 [K02992]
rpsI (NHG07_01020): small subunit ribosomal protein S9 [K02996]
